# Xylene degradation - Brevibacillus brevis
KEGG pathway bbe00622
Organism: Brevibacillus brevis (Prokaryotes > Bacteria > Bacilli > Brevibacillus)
Genes are placed on KEGG's reference pathway by orthology. The organism may not use every step.
Class: Metabolism > Xenobiotics biodegradation and metabolism

[Reactions]
* 2-Hydroxy-2,4-pentadienoate => 4-Hydroxy-2-oxopentanoate. 2-Hydroxy-2,4-pentadienoate + H2O <=> 4-Hydroxy-2-oxopentanoate (R02601, EC 4.2.1.80). Catalysed by 2-keto-4-pentenoate hydratase: BBR47_29760.
* 4-Hydroxy-2-oxopentanoate => Pyruvate + Acetaldehyde. Acetaldehyde + Pyruvate <=> 4-Hydroxy-2-oxopentanoate (R00750, EC 4.1.3.39). Catalysed by 4-hydroxy 2-oxovalerate aldolase: BBR47_29780.
* Acetaldehyde <=> Acetyl-CoA. Acetaldehyde + CoA + NAD+ <=> Acetyl-CoA + NADH + H+ (R00228, EC 1.2.1.10). Catalysed by acetaldehyde dehydrogenase: BBR47_29770.
* 2-Hydroxy-5-methyl-cis,cis-muconic semialdehyde => 2-Hydroxy-5-methyl-cis,cis-muconate. 2-Hydroxy-5-methyl-cis,cis-muconic semialdehyde + NAD+ + H2O <=> 2-Hydroxy-5-methyl-cis,cis-muconate + NADH + H+ (R05353, EC 1.2.1.85). Catalysed by aminomuconate-semialdehyde/2-hydroxymuconate-6-semialdehyde dehydrogenase: dhaS (BBR47_29750).
* 2-Hydroxy-5-methyl-cis,cis-muconate <=> 2-Oxo-5-methyl-cis-muconate (R05389, EC 5.3.2.6). Catalysed by 4-oxalocrotonate tautomerase: pptA (BBR47_19320).
* 2-Oxo-5-methyl-cis-muconate => 2-Hydroxy-cis-hex-2,4-dienoate. 2-Oxo-5-methyl-cis-muconate <=> 2-Hydroxy-cis-hex-2,4-dienoate + CO2 (R05374, EC 4.1.1.77). Catalysed by 2-oxo-3-hexenedioate decarboxylase: BBR47_29790.
